Pathway: Mismatch repair - Fluviibacter phosphoraccumulans
KEGG pathway fpho03430
Organism: Fluviibacter phosphoraccumulans (Prokaryotes > Bacteria > Betaproteobacteria > Fluviibacter)
Projected from a reference pathway through KEGG orthologs, so not all of it need apply to this organism.
Only part of this genome's gene assignments is listed here.
Class: Genetic Information Processing > Replication and repair

DNA mismatch repair (MMR) is a highly conserved biological pathway that plays a key role in maintaining genomic stability. MMR corrects DNA mismatches generated during DNA replication, thereby preventing mutations from becoming permanent in dividing cells. MMR also suppresses homologous recombination and was recently shown to play a role in DNA damage signaling. Defects in MMR are associated with genome-wide instability, predisposition to certain types of cancer including HNPCC, resistance to certain chemotherapeutic agents, and abnormalities in meiosis and sterility in mammalian systems. The Escherichia coli MMR pathway has been extensively studied and is well characterized. In E. coli, the mismatch-activated MutS-MutL-ATP complex licenses MutH to incise the nearest unmethylated GATC sequence. UvrD and an exonuclease generate a gap. This gap is filled by pol III and DNA ligase. The GATC sites are then methylated by Dam. Several human MMR proteins have been identified based on their homology to E. coli MMR proteins. These include human homologs of MutS and MutL. Although E. coli MutS and MutL proteins are homodimers, human MutS and MutL homologs are heterodimers. The role of hemimethylated dGATC sites as a signal for strand discrimination is not conserved from E. coli to human. Human MMR is presumed to be nick-directed in vivo, and is thought to discriminate daughter and template strands using a strand-specific nick.

## Genes
  ligA (SHINM1_011400): DNA ligase [K01972; EC 6.5.1.2]
  dnaE (SHINM1_001250): DNA-directed DNA polymerase [K02337; EC 2.7.7.7]
  dnaN (SHINM1_020230): DNA polymerase III subunit beta [K02338; EC 2.7.7.7]
  SHINM1_016320: DNA polymerase III subunit chi [K02339; EC 2.7.7.7]
  holA (SHINM1_001190): DNA polymerase III subunit delta [K02340; EC 2.7.7.7]
  holB (SHINM1_009540): DNA polymerase III subunit delta' [K02341; EC 2.7.7.7]
  SHINM1_000120: hypothetical protein [K02342; EC 2.7.7.7]
  SHINM1_004180: DNA polymerase III subunit epsilon [K02342; EC 2.7.7.7]
  SHINM1_005700: hypothetical protein [K02342; EC 2.7.7.7]
  SHINM1_008960: hypothetical protein [K02342; EC 2.7.7.7]
  dnaQ (SHINM1_011020): DNA polymerase III subunit epsilon [K02342; EC 2.7.7.7]
  SHINM1_013750: hypothetical protein [K02342; EC 2.7.7.7]
  SHINM1_003000: hypothetical protein [K02343; EC 2.7.7.7]
  ssb (SHINM1_013490): single-stranded DNA-binding protein [K03111]
  mutS (SHINM1_010470): DNA mismatch repair protein MutS [K03555]
  mutL (SHINM1_012610): DNA mismatch repair protein MutL [K03572]
  xseA (SHINM1_012090): exodeoxyribonuclease 7 large subunit [K03601; EC 3.1.11.6]
  SHINM1_002180: hypothetical protein [K03602; EC 3.1.11.6]
  uvrD (SHINM1_001230): DNA helicase [K03657; EC 5.6.2.4]
  recJ (SHINM1_011560): single-stranded-DNA-specific exonuclease [K07462; EC 3.1.-.-]
